TRNA-queuosine biosynthesis in Methylovorus glucosotrophus SIP3-4

Class: tRNA modification. Proteins placed by automatic annotation (unreviewed entries).

Member: preQ1 synthase (EC 1.7.1.13). Genes: queF (Msip34_1315, C6XDD6)
  7-aminomethyl-7-carbaguanine + 2 NADP(+) = 7-cyano-7-carbaguanine + 2 NADPH + 3 H(+) [RHEA:13409]
Member: tRNA-guanosine(34) preQ1 transglycosylase (EC 2.4.2.29). Genes: tgt (Msip34_2231, C6X9T2)
  7-aminomethyl-7-carbaguanine + guanosine(34) in tRNA = 7-aminomethyl-7-carbaguanosine(34) in tRNA + guanine [RHEA:24104]
Member: S-adenosylmethionine:tRNA ribosyltransferase-isomerase (EC 2.4.99.17). Genes: queA (Msip34_2276, C6X9X7)
  7-aminomethyl-7-carbaguanosine(34) in tRNA + S-adenosyl-L-methionine = epoxyqueuosine(34) in tRNA + adenine + L-methionine + 2 H(+) [RHEA:32155]
Member: epoxyqueuosine reductase (EC 1.17.99.6). Genes: queG (Msip34_1283, C6XDA4)
  epoxyqueuosine(34) in tRNA + AH2 = queuosine(34) in tRNA + A + H2O [RHEA:32159]
